# Lipopolysaccharide biosynthesis - Pseudoduganella umbonata
KEGG pathway mum00540
Organism: Pseudoduganella umbonata (Prokaryotes > Bacteria > Betaproteobacteria > Pseudoduganella)
The steps and any description are KEGG's general ones. This genome's genes are matched to them by orthology.
Class: Metabolism > Glycan biosynthesis and metabolism

Lipopolysaccharide (LPS) is the major component of the outer membrane of Gram-negative bacteria consisting of three domains: a hydrophobic anchor called lipid A, a non-repeating core oligosaccharide (OS) and a repetitive glycan polymer called O-antigen or O-polysaccharide (O-PS). The enzymes for the biosynthesis of lipid A are well conserved among Gram-negative bacterial species. The core OS connecting lipid A with O-antigen is divided into inner and outer parts. Five core types, K-12 and R1-R4, are identified in Escherichia coli, with the common inner part composed of Kdo (ketodeoxyoctulosonic acid) and Hep (heptose) residues and the outer part made of various sugar residues. O-antigen is the most variable part used for serotyping of pathogenic Escherichia coli, where about 170 types are known. All three domains are involved in toxicity, pathogenicity, antimicrobial resistance and other activities.

[KDO2-lipid A biosynthesis, Raetz pathway, LpxL-LpxM type (module M00060, partly present)]
1. UDP-N-acetyl-alpha-D-glucosamine => UDP-3-O-(3-hydroxytetradecanoyl)-N-acetylglucosamine. (3R)-3-Hydroxytetradecanoyl-[acyl-carrier protein] + UDP-N-acetyl-alpha-D-glucosamine <=> Acyl-carrier protein + UDP-3-O-(3-hydroxytetradecanoyl)-N-acetylglucosamine (R04567, EC 2.3.1.129). Catalysed by UDP-N-acetylglucosamine acyltransferase: lpxA (FCL38_08715).
2. UDP-3-O-(3-hydroxytetradecanoyl)-N-acetylglucosamine => UDP-3-O-(3-hydroxytetradecanoyl)-D-glucosamine. UDP-3-O-(3-hydroxytetradecanoyl)-N-acetylglucosamine + H2O <=> UDP-3-O-(3-hydroxytetradecanoyl)-D-glucosamine + Acetate (R04587, EC 3.5.1.108). Catalysed by UDP-3-O-[3-hydroxymyristoyl] N-acetylglucosamine deacetylase: FCL38_25705.
3. UDP-3-O-(3-hydroxytetradecanoyl)-D-glucosamine => UDP-2,3-bis(3-hydroxytetradecanoyl)glucosamine. UDP-3-O-(3-hydroxytetradecanoyl)-D-glucosamine + (3R)-3-Hydroxytetradecanoyl-[acyl-carrier protein] <=> UDP-2,3-bis(3-hydroxytetradecanoyl)glucosamine + Acyl-carrier protein (R04550, EC 2.3.1.191). Catalysed by UDP-3-O-[3-hydroxymyristoyl] glucosamine N-acyltransferase: lpxD (FCL38_08725).
4. UDP-2,3-bis(3-hydroxytetradecanoyl)glucosamine => Lipid X. UDP-2,3-bis(3-hydroxytetradecanoyl)glucosamine + H2O <=> UMP + Lipid X (R04549, EC 3.6.1.54). Catalysed by UDP-2,3-diacylglucosamine hydrolase: FCL38_00310.
5. UDP-2,3-bis(3-hydroxytetradecanoyl)glucosamine + Lipid X => Lipid A disaccharide. Reaction R04606. No gene is listed for this step.
6. Lipid A disaccharide => 2,3,2'3'-Tetrakis(3-hydroxytetradecanoyl)-D-glucosaminyl-1,6-beta-D-glucosamine 1,4'-bisphosphate. ATP + Lipid A disaccharide <=> ADP + 2,3,2'3'-Tetrakis(3-hydroxytetradecanoyl)-D-glucosaminyl-1,6-beta-D-glucosamine 1,4'-bisphosphate (R04657, EC 2.7.1.130). Catalysed by tetraacyldisaccharide 4'-kinase: FCL38_28015.
7. 2,3,2'3'-Tetrakis(3-hydroxytetradecanoyl)-D-glucosaminyl-1,6-beta-D-glucosamine 1,4'-bisphosphate => 3-Deoxy-D-manno-octulosonyl-lipid IV(A). 2,3,2'3'-Tetrakis(3-hydroxytetradecanoyl)-D-glucosaminyl-1,6-beta-D-glucosamine 1,4'-bisphosphate + CMP-3-deoxy-D-manno-octulosonate <=> 3-Deoxy-D-manno-octulosonyl-lipid IV(A) + CMP (R04658, EC 2.4.99.12). Catalysed by 3-deoxy-D-manno-octulosonic-acid transferase: FCL38_16185.
8. 3-Deoxy-D-manno-octulosonyl-lipid IV(A) => KDO2-lipid IVA. 3-Deoxy-D-manno-octulosonyl-lipid IV(A) + CMP-3-deoxy-D-manno-octulosonate <=> KDO2-lipid IVA + CMP (R05074, EC 2.4.99.13). Catalysed by 3-deoxy-D-manno-octulosonic-acid transferase: FCL38_16185.
9. KDO2-lipid IVA => Lauroyl-KDO2-lipid IV(A). Dodecanoyl-[acyl-carrier protein] + KDO2-lipid IVA <=> Lauroyl-KDO2-lipid IV(A) + Acyl-carrier protein (R05146, EC 2.3.1.241). Catalysed by Kdo2-lipid IVA lauroyltransferase/acyltransferase: FCL38_22230, FCL38_22235.
10. Lauroyl-KDO2-lipid IV(A) => KDO2-lipid A. Reaction R05075. No gene is listed for this step.

[Further reactions]
* 1-Dephospho-KDO2-lipid A => 1-PEtN-KDO2-lipid A. Phosphatidylethanolamine + 1-Dephospho-KDO2-lipid A <=> Diacylglycerol + 1-PEtN-KDO2-lipid A (R12202, EC 2.7.8.43). Catalysed by lipid A ethanolaminephosphotransferase: FCL38_24470.
* Lipid IVB => Deacyl-lipid IVB. Lipid IVB + H2O <=> Deacyl-lipid IVB + (R)-3-Hydroxymyristic acid (R12198, EC 3.1.1.-). Catalysed by lipid A 3-O-deacylase: FCL38_18690.
* 2,3,2'3'-Tetrakis(3-hydroxytetradecanoyl)-D-glucosaminyl-1,6-beta-D-glucosamine 1,4'-bisphosphate => Deacyl-lipid IVA. 2,3,2'3'-Tetrakis(3-hydroxytetradecanoyl)-D-glucosaminyl-1,6-beta-D-glucosamine 1,4'-bisphosphate + H2O <=> Deacyl-lipid IVA + (R)-3-Hydroxymyristic acid (R12199, EC 3.1.1.-). Catalysed by lipid A 3-O-deacylase: FCL38_18690.
* KDO2-lipid A => KDO2-lipid A 1-(2-aminoethyl diphosphate). Phosphatidylethanolamine + KDO2-lipid A <=> Diacylglycerol + KDO2-lipid A 1-(2-aminoethyl diphosphate) (R11555, EC 2.7.8.43). Catalysed by lipid A ethanolaminephosphotransferase: FCL38_24470.
* KDO2-lipid A 1-(2-aminoethyl diphosphate) => KDO2-lipid A 1,4'-bis(2-aminoethyl diphosphate). Phosphatidylethanolamine + KDO2-lipid A 1-(2-aminoethyl diphosphate) <=> Diacylglycerol + KDO2-lipid A 1,4'-bis(2-aminoethyl diphosphate) (R11557, EC 2.7.8.43). Catalysed by lipid A ethanolaminephosphotransferase: FCL38_24470.
* KDO2-lipid A => (S)-2-Hydroxymyristate-modified lipid A. KDO2-lipid A + 2-Oxoglutarate + Oxygen <=> (S)-2-Hydroxymyristate-modified lipid A + Succinate + CO2 (R12210, EC 1.14.11.-). Catalysed by beta-hydroxylase: lpxO (FCL38_15660).
* Octadecanoyl-[acyl-carrier protein] + H. pylori KDO2-lipid IVA <=> Stearoyl-KDO2-lipid IVA + Acyl-carrier protein (R12193, EC 2.3.1.-). Catalysed by Kdo2-lipid IVA lauroyltransferase/acyltransferase: FCL38_22230, FCL38_22235.
* 3-Deoxy-D-manno-octulosonyl-lipid IV(A) + CMP-3-deoxy-D-manno-octulosonate <=> Di[3-deoxy-D-manno-octulosonyl]-lipid IV(A) + CMP (R06285, EC 2.4.99.13). Catalysed by 3-deoxy-D-manno-octulosonic-acid transferase: FCL38_16185.

[Other genes on the map]
* waaC (FCL38_16190): lipopolysaccharide heptosyltransferase I [K02841; EC 2.4.99.23]
* waaF (FCL38_15480): lipopolysaccharide heptosyltransferase II [K02843; EC 2.4.99.24]
* FCL38_15485: O-antigen ligase family protein [K02847; EC 2.4.99.26]

[Compounds on the reference map, across all species]
UDP-N-acetyl-alpha-D-glucosamine; D-Ribulose 5-phosphate; Acyl-carrier protein; D-Arabinose 5-phosphate; 3-Deoxy-D-manno-octulosonate; Octadecanoyl-[acyl-carrier protein]; CMP-3-deoxy-D-manno-octulosonate; 3-Deoxy-D-manno-octulosonate 8-phosphate; UDP-2,3-bis(3-hydroxytetradecanoyl)glucosamine; UDP-3-O-(3-hydroxytetradecanoyl)-N-acetylglucosamine; Lipid X; 2,3,2'3'-Tetrakis(3-hydroxytetradecanoyl)-D-glucosaminyl-1,6-beta-D-glucosamine 1,4'-bisphosphate; Lipid A disaccharide; Dodecanoyl-[acyl-carrier protein]; Sedoheptulose 7-phosphate; Tetradecanoyl-[acp]; UDP-3-O-(3-hydroxytetradecanoyl)-D-glucosamine; 3-Deoxy-D-manno-octulosonyl-lipid IV(A); KDO2-lipid IVA; KDO2-lipid A; Lauroyl-KDO2-lipid IV(A); ADP-D-glycero-beta-D-manno-heptose; ADP-L-glycero-beta-D-manno-heptose; D-glycero-beta-D-manno-Heptose 7-phosphate; D-glycero-beta-D-manno-Heptose 1-phosphate; D-glycero-beta-D-manno-Heptose 1,7-bisphosphate; 4-O-Phospho-alpha-Kdo-(2->6)-lipid IVA; D-glycero-alpha-D-manno-Heptose 7-phosphate; D-glycero-alpha-D-manno-Heptose 1,7-bisphosphate; D-glycero-alpha-D-manno-Heptose 1-phosphate; GDP-D-glycero-alpha-D-manno-heptose; Lipid IIA; alpha-Kdo-(2->4)-alpha-Kdo-(2->6)-[4-P-L-Ara4N]-lipid A; (9Z)-Hexadec-9-enoyl-KDO2-lipid IV(A); KDO2-lipid A 1-diphosphate; PEtN-KDO2-lipid A; KDO2-lipid A 1-(2-aminoethyl diphosphate); KDO2-lipid A 1,4'-bis(2-aminoethyl diphosphate); Lipid IVB; Deacyl-lipid IVB; Deacyl-lipid IVA; H. pylori KDO2-lipid A; Palmitoleoyl-myristoyl-KDO2-lipid A; 3'-O-Deacylated KDO2-lipid A; C16-KDO2-lipid A; 1-Dephospho-KDO2-lipid A; 1-PEtN-KDO2-lipid A; 1-PEtN-KDO-lipid A; 4'-Dephosphorylated 1-PEtN-KDO-lipid A; H. pylori KDO-lipid A; Stearoyl-KDO2-lipid IVA; Lipid IIB; (S)-2-Hydroxymyristate-modified lipid A; H. pylori KDO2-lipid IVA

[Related pathways]
* Pentose phosphate pathway; Amino sugar and nucleotide sugar metabolism
